Pathway: Various types of N-glycan biosynthesis - Anomalospiza imberbis (cuckoo-finch)
KEGG pathway aib00513
Organism: Anomalospiza imberbis (cuckoo-finch) (Eukaryotes > Animals > Birds > Passeriformes)
Projected from a reference pathway through KEGG orthologs, so not all of it need apply to this organism.
Only part of this genome's gene assignments is listed here.
Class: Metabolism > Glycan biosynthesis and metabolism

[Reactions]
  (Glc)3 (GlcNAc)2 (Man)9 (PP-Dol)1 + Protein asparagine => Dolichyl diphosphate + (Glc)3 (GlcNAc)2 (Man)9 (Asn)1. Protein asparagine + G00008 <=> Dolichyl diphosphate + G00009 (R05976, EC 2.4.99.18). Catalysed by dolichyl-diphosphooligosaccharide---protein glycosyltransferase subunit 4: OST4 (137471966); dolichyl-diphosphooligosaccharide---protein glycosyltransferase: STT3A (137462173), STT3B (137483203); dolichyl-diphosphooligosaccharide---protein glycosyltransferase subunit 1 (ribophorin I): RPN1 (137480679); dolichyl-diphosphooligosaccharide---protein glycosyltransferase subunit 2 (ribophorin II): RPN2 (137484020); dolichyl-diphosphooligosaccharide---protein glycosyltransferase subunit DAD1/OST2: DAD1 (137486655); dolichyl-diphosphooligosaccharide---protein glycosyltransferase subunit DDOST/WBP1: DDOST (137487175); dolichyl-diphosphooligosaccharide---protein glycosyltransferase subunit MAGT1/TUSC3: TUSC3 (137472099), MAGT1 (137482699); oligosaccharyltransferase complex subunit OSTC: OSTC (137472375).
  (GlcNAc)2 (Man)9 (Asn)1 => (GlcNAc)2 (Man)8 (Asn)1. H2O + G00011 <=> D-Mannose + G10694 (R06722, EC 3.2.1.209). Catalysed by endoplasmic reticulum Man9GlcNAc2 1,2-alpha-mannosidase: MAN1B1 (137486406).
  (GlcNAc)2 (Man)8 (Asn)1 => (GlcNAc)2 (Man)5 (Asn)1. G10694 + 3 H2O <=> G00012 + 3 D-Mannose (R12479, EC 3.2.1.113). Catalysed by mannosyl-oligosaccharide alpha-1,2-mannosidase: MAN1C1 (137462482), MAN1A2 (137469285), MAN1A1 (137470734).
  (GlcNAc)3 (Man)5 (Asn)1 => (GlcNAc)3 (Man)3 (Asn)1. G00013 + 2 H2O <=> G00014 + 2 alpha-D-Mannose (R05984, EC 3.2.1.114). Catalysed by alpha-mannosidase II: MAN2A1 (137465066), MAN2A2 (137481612).
  (GlcNAc)3 (Man)3 (Asn)1 => (GlcNAc)4 (Man)3 (Asn)1. UDP-N-acetyl-D-glucosamine + G00014 <=> UDP + G00015 (R05985, EC 2.4.1.143). Catalysed by alpha-1,6-mannosyl-glycoprotein beta-1,2-N-acetylglucosaminyltransferase: MGAT2 (137476533).
  (GlcNAc)4 (Man)3 (Asn)1 => Core fucose. GDP-L-fucose + G00015 <=> GDP + Core fucose (R05988, EC 2.4.1.68). Catalysed by glycoprotein 6-alpha-L-fucosyltransferase: FUT8 (137475868).
  Core fucose => (Gal)2 (GlcNAc)4 (LFuc)1 (Man)3 (Asn)1. 2 UDP-D-galactose + Core fucose <=> 2 UDP + G00017 (R05989, EC 2.4.1.38). Catalysed by beta-1,4-galactosyltransferase 1: B4GALT1 (137465107); beta-1,4-galactosyltransferase 2: B4GALT2 (137478937).
  (GlcNAc)3 (Man)3 (Asn)1 => (GlcNAc)3 (LFuc)1 (Man)3 (Asn)1. GDP-L-fucose + G00014 <=> GDP + G10770 (R09319, EC 2.4.1.68). Catalysed by glycoprotein 6-alpha-L-fucosyltransferase: FUT8.
  (Gal)1 (GlcNAc)3 (LFuc)1 (Man)3 (Asn)1 => (Gal)1 (GlcNAc)2 (LFuc)1 (Man)3 (Asn)1. G13057 + H2O <=> N-Acetyl-D-glucosamine + G13058 (R09323, EC 3.2.1.52). Catalysed by hexosaminidase: 137483382, HEXD (137485098).
  UDP-N-acetyl-D-glucosamine + N-Acetyl-D-glucosaminyldiphosphodolichol <=> UDP + N,N'-Chitobiosyldiphosphodolichol (R05970, EC 2.4.1.141). Catalysed by beta-1,4-N-acetylglucosaminyltransferase: ALG14 (137479361).
  GDP-D-mannose + N,N'-Chitobiosyldiphosphodolichol <=> GDP + G00003 (R05972, EC 2.4.1.142). Catalysed by beta-1,4-mannosyltransferase: ALG1 (137483431).
  GDP-D-mannose + G00003 <=> GDP + G00004 (R05973, EC 2.4.1.132). Catalysed by alpha-1,3/alpha-1,6-mannosyltransferase: ALG2 (137476173).
  UDP-N-acetyl-D-glucosamine + G00015 <=> UDP + G00020 (R05987, EC 2.4.1.145). Catalysed by alpha-1,3-mannosylglycoprotein beta-1,4-N-acetylglucosaminyltransferase A/B: MGAT4A (137469713), MGAT4B (137483073).
  G00005 + GDP-D-mannose <=> G10526 + GDP (R06127, EC 2.4.1.131). Catalysed by alpha-1,2-mannosyltransferase: ALG11 (137469395).
  G10526 + GDP-D-mannose <=> G00006 + GDP (R06128, EC 2.4.1.131). Catalysed by alpha-1,2-mannosyltransferase: ALG11.
  GDP-D-mannose + G00004 <=> GDP + G00005 (R06238, EC 2.4.1.257). Catalysed by alpha-1,3/alpha-1,6-mannosyltransferase: ALG2.
  Dolichyl phosphate D-mannose + G00006 <=> Dolichyl phosphate + G10595 (R06258, EC 2.4.1.258). Catalysed by alpha-1,3-mannosyltransferase: ALG3 (137479844).
  Dolichyl phosphate D-mannose + G10596 <=> Dolichyl phosphate + G10597 (R06260, EC 2.4.1.260). Catalysed by alpha-1,6-mannosyltransferase: ALG12 (137473795).
  Dolichyl phosphate D-mannose + G10597 <=> Dolichyl phosphate + G00007 (R06261, EC 2.4.1.261). Catalysed by alpha-1,2-mannosyltransferase: ALG9 (137462194).

[Interactions and regulation (reference wiring, genes placed by orthology)]
  MAN1B1 is linked to MAN1C1/MAN1A2/MAN1A1 (relation type not given).
  MAN2A1/MAN2A2 is linked to MGAT2 (relation type not given).

[Other genes on the map]
  ST3GAL3 (137478931): N-acetyllactosaminide alpha-2,3-sialyltransferase (sialyltransferase 6) [K00781; EC 2.4.3.6]
  CHST8 (137481037): carbohydrate 4-sulfotransferase 8 [K09672; EC 2.8.2.-]
  MGAT4C (137474066): alpha-1,3-mannosylglycoprotein beta-1,4-N-acetylglucosaminyltransferase C [K13748; EC 2.4.1.201, 2.4.1.145]

[Modules complete in this genome]
  N-glycosylation by oligosaccharyltransferase (M00072)
